One subsystem of AGORA2 Enterococcus sp C1, a genome-scale metabolic model of Enterococcus sp C1, version 2.01: 11 reactions and 28 genes.

1. 1,4-beta-D-Glucan glucohydrolase, EC 3.2.1.21
   cellobiose + H2O → 2 D-glucose  (cytosol)
   Genes: YS9_RS07260 or YS9_RS06325 or YS9_RS04570 or YS9_RS01685 or YS9_RS06195 or YS9_RS10140 or YS9_RS14865 or YS9_RS08695 or YS9_RS08700 or YS9_RS03940 or YS9_RS00765 or YS9_RS08720 or YS9_RS06310 or YS9_RS11815 or YS9_RS01705

2. beta-glucosidase (methyl-alpha-D-glucoside), EC 3.2.1.21
   H2O + alpha-Methyl-D-glucoside ⇌ D-glucose + methanol  (cytosol)
   Genes: YS9_RS03940 or YS9_RS08720 or YS9_RS00765 or YS9_RS08695 or YS9_RS08700 or YS9_RS01705 or YS9_RS11815 or YS9_RS06310 or YS9_RS07260 or YS9_RS06325 or YS9_RS04570 or YS9_RS10140 or YS9_RS14865 or YS9_RS01685 or YS9_RS06195

3. beta-glucosidase, EC 3.2.1.21
   H2O + beta-Methylglucoside ⇌ D-glucose + methanol  (cytosol)
   Genes: YS9_RS06325 or YS9_RS04570 or YS9_RS07260 or YS9_RS06195 or YS9_RS01685 or YS9_RS14865 or YS9_RS10140 or YS9_RS08700 or YS9_RS08695 or YS9_RS00765 or YS9_RS08720 or YS9_RS03940 or YS9_RS06310 or YS9_RS11815 or YS9_RS01705

4. Maltose phosphorylase, EC 2.4.1.8
   Maltose + phosphate ⇌ beta D-Glucose 1-phosphate + D-glucose  (cytosol)
   Genes: (YS9_RS08175 or YS9_RS11940 or YS9_RS11920) and (YS9_RS08175 or YS9_RS11940 or YS9_RS11920)

5. alpha,alpha-Trehalose:orthophosphate beta-D-glucosyltransferase, EC 2.4.1.64
   phosphate + Trehalose ⇌ beta D-Glucose 1-phosphate + D-glucose  (cytosol)
   Genes: (YS9_RS08175 or YS9_RS11940 or YS9_RS11920) and (YS9_RS11920 or YS9_RS11940 or YS9_RS08175)

6. beta-fructofuranosidase, EC 3.2.1.26
   H2O + Sucrose 6-phosphate → D-Fructose + D-Glucose 6-phosphate  (cytosol)
   Genes: YS9_RS15615 or YS9_RS07510

7. trehalose 6-phosphate:phosphate b-D-glucosyltransferase, EC 2.4.1.216
   phosphate + alpha,alpha-Trehalose 6-phosphate ⇌ D-Glucose 1-phosphate + D-Glucose 6-phosphate  (cytosol)
   Genes: YS9_RS02240

8. glycogen synthase (ADPGlc), EC 2.4.1.21
   ADP alpha-D-glucoside(2-) → ADP + Glycogen + H+  (cytosol)
   Genes: YS9_RS09235

9. glycogen phosphorylase
   Glycogen + phosphate → D-Glucose 1-phosphate  (cytosol)
   Genes: YS9_RS09240

10. maltose-6-phosphate hydrolase, EC 3.2.1.122
   H2O + Maltose 6-phosphate → D-Glucose 6-phosphate + D-glucose  (cytosol)
   Genes: YS9_RS08200 or YS9_RS14825

11. maltose O-acetyltransferase, EC 2.3.1.79
   Acetyl-CoA + Maltose ⇌ Acetyl-maltose + CoA  (cytosol)
   Genes: YS9_RS12600 or YS9_RS14330 or YS9_RS00615

Genes: YS9_RS07260, YS9_RS06325, YS9_RS04570, YS9_RS01685, YS9_RS06195, YS9_RS10140, YS9_RS14865, YS9_RS08695, YS9_RS08700, YS9_RS03940, YS9_RS00765, YS9_RS08720, YS9_RS06310, YS9_RS11815, YS9_RS01705, YS9_RS15615, YS9_RS07510, YS9_RS09240, YS9_RS09235, YS9_RS08200, YS9_RS14825, YS9_RS12600, YS9_RS14330, YS9_RS00615, YS9_RS08175, YS9_RS11940, YS9_RS11920, YS9_RS02240

Subsystem: Starch and sucrose metabolism